Organism: Panicum hallii
Source: MapMan bin assignment (PLAZA 5.0)

Genes assigned to this bin (3):
- Pahal.1G041400
- Pahal.9G577200
- Pahal.9G577100

MapMan bin: Vesicle trafficking > endocytic trafficking > ESCRT-mediated sorting > ESCRT-I complex > component VPS37
Identifier: 22.4.1.1.3
Parent bin: Vesicle trafficking > endocytic trafficking > ESCRT-mediated sorting > ESCRT-I complex
